Pathway: Thyroid cancer - Mustela putorius furo (domestic ferret)
KEGG pathway mpuf05216
Organism: Mustela putorius furo (domestic ferret) (Eukaryotes > Animals > Mammals > Carnivora)
Derived from the reference map by orthology, which does not show that the pathway is active here.
Class: Human Diseases > Cancer: specific types

Interactions and regulation (reference wiring, genes placed by orthology)
- RET/CCDC6/NCOA4 acts indirectly on HRAS/KRAS/NRAS.
- HRAS/KRAS/NRAS activates BRAF.
- BRAF activates MAP2K1/MAP2K2 by phosphorylation.
- MAP2K1/MAP2K2 activates MAPK1/MAPK3 by phosphorylation.
- NTRK1 group (NTRK1, TPM3, TPR, TFG) acts indirectly on HRAS/KRAS/NRAS.
- PPARG/PAX8 binds RXRA/RXRB/RXRG.
- TP53 has lost its interaction with CDKN1A, GADD45G/GADD45B/GADD45A, BAX, BAK1, DDB2 and POLK.
- CTNNB1 dissociates from CDH1/101680359 [CDH1].
- CTNNB1 activates TCF7 group (TCF7, TCF7L1, TCF7L2, LEF1).
- TCF7 group induces expression of MYC and CCND1.

Genes
- CTNNB1 (101689502): catenin beta-1 [K02105]
- BAX (101686802): apoptosis regulator BAX isoform X1 [K02159]
- TCF7 (101678117): transcription factor 7 isoform X5 [K02620]
- HRAS (101681355): GTPase HRas isoform X1 [K02833]
- NTRK1 (101684239): high affinity nerve growth factor receptor [K03176; EC 2.7.10.1]
- POLK (101693891): DNA polymerase kappa [K03511; EC 2.7.7.7]
- BRAF (101671970): serine/threonine-protein kinase B-raf isoform X1 [K04365; EC 2.7.11.1]
- MAP2K1 (101680975): dual specificity mitogen-activated protein kinase kinase 1 isoform X1 [K04368; EC 2.7.12.2]
- MAP2K2 (101678743): dual specificity mitogen-activated protein kinase kinase 2 [K04369; EC 2.7.12.2]
- MAPK1 (101671073): mitogen-activated protein kinase 1 [K04371; EC 2.7.11.24]
- MAPK3 (101679748): mitogen-activated protein kinase 3 [K04371; EC 2.7.11.24]
- MYC (101689754): myc proto-oncogene protein isoform X3 [K04377]
- GADD45G (101674139): growth arrest and DNA damage-inducible protein GADD45 gamma [K04402]
- GADD45B (101678248): growth arrest and DNA damage-inducible protein GADD45 beta [K04402]
- GADD45A (101693694): growth arrest and DNA damage-inducible protein GADD45 alpha [K04402]
- TP53 (101677794): cellular tumor antigen p53 [K04451]
- TCF7L1 (101670990): transcription factor 7-like 1 [K04490]
- TCF7L2 (101676452): transcription factor 7-like 2 isoform X1 [K04491]
- LEF1 (101689480): lymphoid enhancer-binding factor 1 isoform X1 [K04492]
- CCND1 (101670844): G1/S-specific cyclin-D1 [K04503]
- RET (101682563): proto-oncogene tyrosine-protein kinase receptor Ret [K05126; EC 2.7.10.1]
- 101680359: cadherin-1-like isoform X1 [K05689]
- CDH1 (101682346): cadherin-1 [K05689]
- CDKN1A (101671066): cyclin-dependent kinase inhibitor 1 [K06625]
- KRAS (101681333): GTPase KRas isoform X3 [K07827]
- NRAS (101683038): GTPase NRas [K07828]
- RXRA (101685997): retinoic acid receptor RXR-alpha isoform X1 [K08524]
- RXRB (101679943): retinoic acid receptor RXR-beta isoform X1 [K08525]
- RXRG (101693923): retinoic acid receptor RXR-gamma isoform X1 [K08526]
- PPARG (101688974): peroxisome proliferator-activated receptor gamma isoform X1 [K08530]
- CCDC6 (101683718): coiled-coil domain-containing protein 6 [K09288]
- NCOA4 (101681205): nuclear receptor coactivator 4 isoform X1 [K09289]
- TPM3 (101681825): tropomyosin alpha-3 chain [K09290]
- TPR (101670082): nucleoprotein TPR isoform X2 [K09291]
- TFG (101694455): protein TFG isoform X1 [K09292]
- PAX8 (101675555): paired box protein Pax-8 isoform X2 [K09293]
- DDB2 (101691261): DNA damage-binding protein 2 [K10140]
- BAK1 (101688916): bcl-2 homologous antagonist/killer isoform X3 [K14021]
